Tricarboxylic acid cycle in Oryza nivara

Class: Carbohydrate metabolism. Proteins placed by automatic annotation (unreviewed entries).

Sub-pathway: succinate from succinyl-CoA (ligase route)
Step 1 of 1: succinate--CoA ligase (ADP-forming) (EC 6.2.1.5). Genes: ONIVA07G18240 (A0A0E0I2S5), ONIVA09G12630 (A0A0E0IKJ9)
  succinate + ATP + CoA = succinyl-CoA + ADP + phosphate [RHEA:17661]

Sub-pathway: fumarate from succinate (eukaryal route)
Step 1 of 1: succinate dehydrogenase (EC 1.3.5.1). Genes: ONIVA03G11930 (A0A0E0GJZ6), ONIVA08G01380 (A0A0E0I6Q4), ONIVA09G07080 (A0A0E0IIJ1)
  a quinone + succinate = fumarate + a quinol [RHEA:40523]
